A KEGG organism pathway
Organism: Pantoea dispersa (Prokaryotes > Bacteria > Enterobacteria > Pantoea)
The steps and any description are KEGG's general ones. This genome's genes are matched to them by orthology.
Only part of this genome's gene assignments is listed here.

Reaction sequence 1:
(1) Nitrate <=> Nitrite. Nitrite + Acceptor + H2O <=> Nitrate + Reduced acceptor (R00798, EC 1.7.99.-). Catalysed by assimilatory nitrate reductase catalytic subunit: KFZ74_20645; nitrate reductase (cytochrome): napA (KFZ74_05630); nitrate reductase (cytochrome), electron transfer subunit: napB (KFZ74_05635).
(2) Nitrite => Ammonia. Ammonia + 3 NAD+ + 2 H2O <=> Nitrite + 3 NADH + 3 H+ (R00787, EC 1.7.1.15, 1.7.1.4). Catalysed by nitrite reductase [NAD(P)H]: nirB (KFZ74_20640); nitrite reductase (NADH) large subunit: nirB (KFZ74_01320); nitrite reductase (NADH) small subunit: nirD (KFZ74_01315). Alternatively: Ammonia + 3 NADP+ + 2 H2O <=> Nitrite + 3 NADPH + 3 H+ (R00789, EC 1.7.1.4). Catalysed by nitrite reductase [NAD(P)H]: nirB.

Further reactions:
* Nitrate => Nitrite. 2 Ferrocytochrome + Nitrate <=> 2 Ferricytochrome + Nitrite + H2O (R03071, EC 1.9.6.1). Catalysed by nitrate reductase (cytochrome): napA.
* Ammonia => L-Glutamine. ATP + L-Glutamate + Ammonia <=> ADP + Orthophosphate + L-Glutamine (R00253, EC 6.3.1.2). Catalysed by glutamine synthetase: glnA (KFZ74_19810).

Other genes on the map:
* KFZ74_20625: ABC transporter substrate-binding protein [K15576]
* ntrB (KFZ74_20630): nitrate/nitrite transport system permease protein [K15577]

Name of this pathway: Nitrogen metabolism - Pantoea dispersa
KEGG pathway pdip00910
Class: Metabolism > Energy metabolism

The biological process of the nitrogen cycle is a complex interplay among different microorganisms catalyzing different reactions, where nitrogen is found in various oxidation states ranging from +5 in nitrate to -3 in ammonia. The core nitrogen cycle involves four reduction pathways and two oxidation pathways. Nitrogen fixation is the process of reducing atmospheric molecular nitrogen to ammonia, a biologically useful reduced form incorporated into amino acids and other vital compounds. The ability of fixing atmospheric nitrogen by the nitrogenase enzyme complex is present in restricted prokaryotes (diazotrophs). The other reduction pathways are assimilatory nitrate reduction and dissimilatory nitrate reduction both for conversion to ammonia, and denitrification. Denitrification is a respiration in which nitrate or nitrite is reduced as a terminal electron acceptor under low oxygen or anoxic conditions, producing gaseous nitrogen compounds (N2, NO and N2O) to the atmosphere. The two oxidation pathways are nitrification and anaerobic ammonium oxidation (anammox). Nitrification is the oxidation of ammonia (NH3) with oxygen into nitrite followed by the oxidation of nitrite into nitrate. The first step is performed by ammonia-oxidizing microorganisms (e.g., Nitrosomonas and Nitrosococcus) and the second step by nitrite-oxidizing microorganisms (e.g., Nitrobacter). Anammox is a biochemical process of oxidizing ammonium (NH4+) into dinitrogen gas (N2) using nitrite as an electron acceptor. It occurs in the anammoxosome, a membrane bound compartment inside the cytoplasm, of anammox bacteria (e.g., Planctomycetes).

Modules complete in this genome:
* Assimilatory nitrate reduction, nitrate => ammonia (M00531)
* Dissimilatory nitrate reduction, nitrate => ammonia (M00530)
